Mycoplasma mycoides subsp. capri 83/93

Carbohydrate-active enzymes of this genome, by CAZy family (locus or protein name [GenBank protein]).
Taxonomy ID: 40477
Lineage: cellular organisms; Bacteria; Bacillati; Mycoplasmatota; Mollicutes; Mycoplasmatales; Mycoplasmataceae; Mycoplasma; Mycoplasma mycoides group; Mycoplasma mycoides
Glycoside Hydrolases (GH) in 9 proteins; GlycosylTransferases (GT) in 4 proteins; Carbohydrate Esterases (CE) in 1 proteins; Carbohydrate-Binding Modules (CBM) in 2 proteins

GH1
  I7640_03565 [QVK05081.1]
GH13
  I7640_03195 [QVK05604.1]
  I7640_00875 [QVK05378.1]
GH31
  I7640_00720 [QVK05349.1]
GH38
  I7640_03580 [QVK05084.1]
GH65
  I7640_00870 [QVK05377.1]
GH170
  I7640_03560 [QVK05080.1]
GT2
  I7640_00540 [QVK05313.1]
  I7640_00535 [QVK05312.1]
  I7640_03800 [QVK05127.1]
GTnc
  I7640_03310 [QVK05041.1]
CE9
  I7640_02265 (NagA) [QVK04861.1]
CBM34+GH13
  I7640_00830 [QVK05369.1]
  I7640_00835 [QVK05370.1]